Organism: Sulfobacillus acidophilus TPY, genome GCA_000219855.1 (Clostridia); 7 of 9 orthologous groups of one pathway present.

- SecA, Preprotein translocase subunit SecA (COG0653): TPY_0826 (AEJ39021.1, 852 aa)
- SecE, Preprotein translocase subunit SecE (COG0690): TPY_0298 (AEJ38500.1, 74 aa)
- SecG, Protein translocase subunit SecG (COG1314): TPY_1520 (AEJ39704.1, 77 aa)
- SecY, Preprotein translocase subunit SecY (COG0201): TPY_0343 (AEJ38545.1, 425 aa)
- Srp, Signal recognition particle GTPase Srp/Ffh (COG0541): TPY_1230 (AEJ39420.1, 444 aa)
- FtsY, Signal recognition particle GTPase FtsY (COG0552): TPY_1226 (AEJ39416.1, 313 aa)
- YidC, Membrane protein insertase Oxa1/YidC/SpoIIIJ (COG0706): TPY_3827 (AEJ41979.1, 223 aa)
Not found in this genome: SecB (COG1952), Oxa1 (COG1422)

Pathway or system: Sec pathway.
